MapMan bin: Protein modification > lipidation > glycophosphatidylinositol (GPI) anchor addition > GPI pre-assembly > phosphodiesterase (PIG-O)
Species: Lotus japonicus
Database: MapMan bin assignment (PLAZA 5.0)
Identifier: 18.3.4.1.8
Parent bin: Protein modification > lipidation > glycophosphatidylinositol (GPI) anchor addition > GPI pre-assembly

Genes assigned to this bin (2):
- Lj2g0001674
- Lj4g0015635
